Gut microbiome atlas model msp_1251: Alanine, aspartate and glutamate metabolism
Organism: unclassified Oscillibacter (metagenomic species pangenome msp_1251)
16 reactions.
The model file names no subsystems; reactions are grouped by the subsystem or pathway that their identifiers have in BiGG, VMH, KEGG or MetaCyc, so a group may be only a fragment of its pathway.

- H2O + 2-Oxoglutaramate → NH3 + 2-Oxoglutarate in the cytosol. 2-Oxoglutaramate amidohydrolase (EC 3.5.1.3), no gene assigned.
- NADPH + 2-Oxoglutarate + L-Glutamine + H+ → NADP + 2 L-Glutamate in the cytosol. L-Glutamate:NADP+ oxidoreductase (transaminating) (EC 1.4.1.13), no gene assigned.
- ATP + NH3 + L-Glutamate → ADP + Phosphate + L-Glutamine + H+ in the cytosol. L-Glutamate:ammonia ligase (ADP-forming) (EC 6.3.1.2), no gene assigned.
- H2O + L-Glutamine → NH3 + L-Glutamate in the cytosol. L-Glutamine amidohydrolase (EC 3.5.1.2, 3.5.1.38, 6.3.5.5), no gene assigned.
- 2-Oxoglutarate + L-Aspartate ⇌ L-Glutamate + Oxaloacetate in the cytosol. L-Aspartate:2-oxoglutarate aminotransferase (EC 2.6.1.1), no gene assigned.
- 2-Oxoglutarate + GABA ⇌ L-Glutamate + 4-Oxobutanoate in the cytosol. 4-Aminobutanoate:2-oxoglutarate aminotransferase (EC 2.6.1.19), no gene assigned.
- H2O + NAD + 4-Oxobutanoate → NADH + Succinate + 2 H+ in the cytosol. Succinate-semialdehyde:NAD+ oxidoreductase (EC 1.2.1.16, 1.2.1.24), no gene assigned.
- H2O + NADP + 4-Oxobutanoate → NADPH + Succinate + 2 H+ in the cytosol. Succinate-semialdehyde:NADP+ oxidoreductase (EC 1.2.1.16), no gene assigned.
- H2O + ATP + L-Aspartate + L-Glutamine → PPi + AMP + L-Glutamate + L-Asparagine in the cytosol. L-aspartate:L-glutamine amido-ligase (AMP-forming) (EC 6.3.5.4), no gene assigned.
- H2O + L-Asparagine → NH3 + L-Aspartate in the cytosol. L-Asparagine amidohydrolase (EC 3.5.1.1, 3.5.1.38), no gene assigned.
- ATP + NH3 + L-Aspartate → PPi + AMP + L-Asparagine in the cytosol. L-Aspartate:ammonia ligase (AMP-forming) (EC 6.3.1.1), no gene assigned.
- ATP + L-Aspartate + Citrulline ⇌ PPi + AMP + L-Argininosuccinate in the cytosol. L-Citrulline:L-aspartate ligase (AMP-forming) (EC 6.3.4.5), no gene assigned.
- L-Argininosuccinate → L-Arginine + Fumarate in the cytosol. N-(L-Argininosuccinate) arginie-lyase (EC 4.3.2.1), no gene assigned.
- L-Glutamine + D-fructose-6-phosphate → L-Glutamate + D-Glucosamine phosphate in the cytosol. L-Glutamine:D-fructose-6-phosphate aminotransferase (hexose (EC 2.6.1.16), no gene assigned.
- NADPH + NH3 + 2-Oxoglutarate + H+ → H2O + NADP + L-Glutamate in the cytosol. L-Glutamate:NADP+ oxidoreductase (deaminating) (EC 1.4.1.3, 1.4.1.4), no gene assigned.
- H2O + 2-Oxosuccinamate → NH3 + Oxaloacetate in the cytosol. 2-Oxosuccinamate amidohydrolase (EC 3.5.1.3), no gene assigned.